One subsystem of EMBL GEMs Legionella spiritensis Mt St Helens 9, a genome-scale metabolic model of Legionella spiritensis Mt St Helens 9: 109 reactions and 87 genes.
The model file names no subsystems; reactions are grouped by the subsystem or pathway that their identifiers have in BiGG, VMH, KEGG or MetaCyc, so a group may be only a fragment of its pathway.

reaction | equation | compartment | EC | gene rule | PMID
4-aminobenzoate synthase | 4-amino-4-deoxychorismate -> 4-Aminobenzoate + H+ + Pyruvate | cytosol | 4.1.3.38 | WP_058482585.1 or WP_058483462.1 | -
Dihydropteroate synthase | 4-Aminobenzoate + 6-hydroxymethyl-dihydropterin pyrophosphate -> Dihydropteroate + Diphosphate | cytosol | 2.5.1.15 | WP_082642742.1 | -
Dihydrofolate synthase | ATP + Dihydropteroate + L-Glutamate -> ADP + 7,8-Dihydrofolate + H+ + Phosphate | cytosol | 6.3.2.17 | WP_058483586.1 | -
Dihydrofolate reductase | 7,8-Dihydrofolate + H+ + Nicotinamide adenine dinucleotide phosphate - reduced <-> Nicotinamide adenine dinucleotide phosphate + 5,6,7,8-Tetrahydrofolate | cytosol | 1.5.1.3 | WP_058482698.1 | -
1-deoxy-D-xylulose 5-phosphate synthase | Glyceraldehyde 3-phosphate + H+ + Pyruvate -> CO2 + 1-deoxy-D-xylulose 5-phosphate | cytosol | 2.2.1.7 | - | -
Pyridoxine 5'-phosphate synthase | 1-deoxy-D-xylulose 5-phosphate + Nicotinamide adenine dinucleotide + O-Phospho-4-hydroxy-L-threonine -> CO2 + H+ + 2 H2O + Nicotinamide adenine dinucleotide - reduced + Pyridoxine 5'-phosphate + Phosphate | cytosol | - | WP_058482715.1 and WP_058482964.1 | -
Pyridoxine 5'-phosphate oxidase | O2 + Pyridoxine 5'-phosphate -> Hydrogen peroxide + Pyridoxal 5'-phosphate | cytosol | 1.4.3.5 | WP_058482998.1 or WP_058483300.1 or WP_058484115.1 | -
D-alanine transaminase | D-Alanine + Pyridoxal 5'-phosphate -> Pyridoxamine 5'-phosphate + Pyruvate | cytosol | - | WP_058484527.1 | -
Hypothetical enyme | H2O + Pyridoxamine 5'-phosphate -> Phosphate + Pyridoxamine | cytosol | 3.1.3.74 | - | -
Pyridoxamine 5'-phosphate oxidase | H2O + O2 + Pyridoxamine 5'-phosphate -> Hydrogen peroxide + Ammonium + Pyridoxal 5'-phosphate | cytosol | 1.4.3.5 | WP_058482998.1 or WP_058483300.1 or WP_058484115.1 | -
Alanine transaminase | L-Alanine + Pyridoxal 5'-phosphate -> Pyridoxamine 5'-phosphate + Pyruvate | cytosol | - | WP_058484527.1 | -
Thiazole phosphate synthesis | ATP + L-Cysteine + 1-deoxy-D-xylulose 5-phosphate + L-Tyrosine -> 4-Methyl-5-(2-phosphoethyl)-thiazole + L-Alanine + AMP + CO2 + H+ + H2O + Diphosphate + 4-Hydroxy-benzyl alcohol | cytosol | - | WP_058483515.1 or WP_058484524.1 | -
Thiamine-phosphate diphosphorylase | 2-Methyl-4-amino-5-hydroxymethylpyrimidine diphosphate + 4-Methyl-5-(2-phosphoethyl)-thiazole + H+ -> Diphosphate + Thiamin monophosphate | cytosol | 2.5.1.3 | WP_058483514.1 | -
Thiamine-phosphate kinase | ATP + Thiamin monophosphate -> ADP + Thiamine diphosphate | cytosol | 2.7.4.16 | WP_058484524.1 | -
S-adenosylmethione:2-demthylmenaquinole methyltransferase (menaquinone 8) | 2-Demethylmenaquinol 8 + S-Adenosyl-L-methionine -> S-Adenosyl-L-homocysteine + H+ + Menaquinol 8 | cytosol | 2.1.1.163 | WP_058484760.1 | -
4-amino-2-methyl-5-phosphomethylpyrimidine synthetase | 5-amino-1-(5-phospho-D-ribosyl)imidazole + H2O -> 4-Amino-2-methyl-5-phosphomethylpyrimidine + 2 Formate + 4 H+ | cytosol | - | - | -
Phosphomethylpyrimidine kinase | 4-Amino-2-methyl-5-phosphomethylpyrimidine + ATP -> 2-Methyl-4-amino-5-hydroxymethylpyrimidine diphosphate + ADP | cytosol | 2.7.4.7 | - | -
Aspartate 1-decarboxylase | L-Aspartate + H+ -> Beta-Alanine + CO2 | cytosol | 4.1.1.15 | WP_058482891.1 or WP_058484674.1 | -
Pantothenate synthase | Beta-Alanine + ATP + (R)-Pantoate -> AMP + H+ + (R)-Pantothenate + Diphosphate | cytosol | 6.3.2.1 | WP_058482806.1 | -
Pantothenate kinase | ATP + (R)-Pantothenate -> D-4'-Phosphopantothenate + ADP + H+ | cytosol | 2.7.1.33 | WP_058482207.1 or WP_058482441.1 | -
Phosphopantothenate-cysteine ligase | D-4'-Phosphopantothenate + CTP + L-Cysteine -> N-((R)-4-Phosphopantothenoyl)-L-cysteine + CMP + H+ + Diphosphate | cytosol | 6.3.2.5 | WP_058484434.1 | -
Phosphopantothenoylcysteine decarboxylase | N-((R)-4-Phosphopantothenoyl)-L-cysteine + H+ -> CO2 + Pantetheine 4'-phosphate | cytosol | 4.1.1.36 | WP_058484434.1 | -
Pantetheine-phosphate adenylyltransferase | ATP + H+ + Pantetheine 4'-phosphate -> Dephospho-CoA + Diphosphate | cytosol | 2.7.7.3 | WP_058482773.1 | -
Dephospho-CoA kinase | ATP + Dephospho-CoA -> ADP + Coenzyme A + H+ | cytosol | 2.7.1.24 | WP_058483498.1 | -
L-aspartate oxidase | L-Aspartate + Ubiquinone-8 -> H+ + Iminoaspartate + Ubiquinol-8 | cytosol | - | WP_058484169.1 | -
Quinolinate synthase | Dihydroxyacetone phosphate + Iminoaspartate -> 2 H2O + Phosphate + Quinolinate | cytosol | 2.5.1.72 | WP_058484168.1 | -
Nicotinate-nucleotide diphosphorylase (carboxylating) | 2 H+ + 5-Phospho-alpha-D-ribose 1-diphosphate + Quinolinate -> CO2 + Nicotinate D-ribonucleotide + Diphosphate | cytosol | 2.4.2.19 | WP_058484173.1 | -
L-aspartate oxidase | L-Aspartate + Fumarate -> H+ + Iminoaspartate + Succinate | cytosol | 1.5.99 | WP_058484169.1 | -
L-aspartate oxidase | L-Aspartate + O2 -> H+ + Hydrogen peroxide + Iminoaspartate | cytosol | 1.4.3.16 | WP_058484169.1 | -
Biotin synthase (ala-L producing) | L-Cysteine + Dethiobiotin -> L-Alanine + Biotin + 2 H+ | cytosol | - | WP_058483500.1 | -
Biotin synthase | Dethiobiotin + 2 Sulfur <-> Biotin + Hydrogen sulfide | cytosol | 2.8.1.6 | - | -
Biotin synthase | S-Adenosyl-L-methionine + Dethiobiotin + Sulfur -> Biotin + 5'-Deoxyadenosine + H+ + L-Methionine | cytosol | 2.8.1.6 | WP_058483500.1 | -
5'-deoxyadenosine nuclosidase | 5'-Deoxyadenosine + H2O -> 5'-deoxyribose + Adenine | cytosol | - | - | -
3,4-Dihydroxy-2-butanone-4-phosphate synthase | D-Ribulose 5-phosphate -> 3,4-dihydroxy-2-butanone 4-phosphate + Formate + H+ | cytosol | 4.1.99.12 | WP_058482934.1 or WP_058483271.1 | -
Riboflavin synthase | 4-(1-D-Ribitylamino)-5-aminouracil + 3,4-dihydroxy-2-butanone 4-phosphate -> 6,7-Dimethyl-8-(1-D-ribityl)lumazine + 2 H2O + Phosphate | cytosol | 2.5.1.78 | WP_058482933.1 or (WP_058482933.1 and WP_058482935.1) | -
Riboflavin synthase | 2 6,7-Dimethyl-8-(1-D-ribityl)lumazine -> 4-(1-D-Ribitylamino)-5-aminouracil + Riboflavin | cytosol | 2.5.1.9 | WP_058482933.1 or WP_058482935.1 or (WP_058482933.1 and WP_058482935.1) | -
Riboflavin kinase | ATP + Riboflavin -> ADP + FMN + H+ | cytosol | 2.7.1.26 | WP_058482974.1 | -
FMN adenylyltransferase | ATP + FMN + H+ -> Flavin adenine dinucleotide oxidized + Diphosphate | cytosol | 2.7.7.2 | WP_058482974.1 | -
FMN reductase | FMN + H+ + Nicotinamide adenine dinucleotide phosphate - reduced -> Reduced FMN + Nicotinamide adenine dinucleotide phosphate | cytosol | 1.5.1.39 | WP_058482035.1 or WP_058484350.1 | -
1,4-dihydroxy-2-napthoyl-CoA synthase | H+ + O-Succinylbenzoyl-CoA -> 1,4-dihydroxy-2-napthoyl-CoA + H2O | cytosol | - | - | -
1,4-dihydroxy-2-napthoyl-CoA thioesterase | 1,4-dihydroxy-2-napthoyl-CoA + H2O -> Coenzyme A + 1,4-Dihydroxy-2-naphthoate + H+ | cytosol | - | WP_058483394.1 | -
1,4-dihydroxy-2-naphthoate octaprenyltransferase | 1,4-Dihydroxy-2-naphthoate + All-trans-Octaprenyl diphosphate -> 2-Demethylmenaquinone 8 + CO2 + H+ + Diphosphate | cytosol | - | - | -
S-adenosylmethione:2-demethylmenaquinone methyltransferase | 2-Demethylmenaquinone 8 + S-Adenosyl-L-methionine -> S-Adenosyl-L-homocysteine + H+ + Menaquinone 8 | cytosol | - | WP_058484760.1 | -
L-aspartate oxidase | L-Aspartate + Menaquinone 8 -> H+ + Iminoaspartate + Menaquinol 8 | cytosol | - | WP_058484169.1 | -
Erythrose 4-phosphate dehydrogenase | D-Erythrose 4-phosphate + H2O + Nicotinamide adenine dinucleotide <-> 4-Phospho-D-erythronate + 2 H+ + Nicotinamide adenine dinucleotide - reduced | cytosol | 1.2.1.72 | - | -
Erythronate 4-phosphate (4per) dehydrogenase | 4-Phospho-D-erythronate + Nicotinamide adenine dinucleotide <-> H+ + Nicotinamide adenine dinucleotide - reduced + 2-Oxo-3-hydroxy-4-phosphobutanoate | cytosol | 1.1.1.290 | WP_058482473.1 | -
O-Phospho-4-hydroxy-L-threonine:2-oxoglutarate aminotransferase | L-Glutamate + 2-Oxo-3-hydroxy-4-phosphobutanoate <-> 2-Oxoglutarate + O-Phospho-4-hydroxy-L-threonine | cytosol | 2.6.1.52 | WP_058483406.1 | -
FAD reductase | Flavin adenine dinucleotide oxidized + H+ + Nicotinamide adenine dinucleotide - reduced -> Flavin adenine dinucleotide reduced + Nicotinamide adenine dinucleotide | cytosol | 1.5.1.45 | WP_058482035.1 or WP_058484350.1 | -
Fe(III) reduction | Flavin adenine dinucleotide reduced + 2 Fe3+ -> Flavin adenine dinucleotide oxidized + 2 Fe2+ + 2 H+ | cytosol | - | WP_058482035.1 or WP_058484350.1 | -
Ferrochelatase | Fe2+ + Protoporphyrin -> 2 H+ + Protoheme | cytosol | 4.99.1.1 | WP_058482575.1 | -
Heme O synthase | Farnesyl diphosphate + H2O + Protoheme -> Heme O + Diphosphate | cytosol | 2.5.1.- | WP_058482570.1 | -
ISC [2Fe-2S] Synthesis II | Flavin adenine dinucleotide reduced + 2 Fe2+ + 2 IscS with bound sulfur + IscU with bound [2Fe-2S] cluster -> Flavin adenine dinucleotide oxidized + 6 H+ + 2 IscS sulfur acceptor protein + IscU with two bound [2Fe-2S] clusters | cytosol | - | - | -
ISC Cysteine desulfuration | L-Cysteine + IscS sulfur acceptor protein -> L-Alanine + IscS with bound sulfur | cytosol | - | WP_058482437.1 | -
ISC [2Fe-2S] regeneration | [2Fe-1S] desulfurated iron-sulfur cluster + IscS with bound sulfur + IscU scaffold protein -> 4 H+ + IscS sulfur acceptor protein + IscU with bound [2Fe-2S] cluster | cytosol | - | - | -
ISC [2Fe-2S] Transfer | 4 H+ + IscU with bound [2Fe-2S] cluster -> [2Fe-2S] iron-sulfur cluster + IscU scaffold protein | cytosol | - | - | -
Biotin synthase | [2Fe-2S] iron-sulfur cluster + S-Adenosyl-L-methionine + Dethiobiotin -> [2Fe-1S] desulfurated iron-sulfur cluster + Biotin + 5'-Deoxyadenosine + H+ + L-Methionine | cytosol | - | WP_058483500.1 | -
SUF [2Fe-2S] regeneration | [2Fe-1S] desulfurated iron-sulfur cluster + ATP + H2O + SufBCD scaffold complex + SufSE with bound sulfur -> ADP + 5 H+ + Phosphate + SufBCD with bound [2Fe-2S] cluster + SufSE sulfur acceptor complex | cytosol | - | - | -
SUF [2Fe-2S] Transfer | 4 H+ + SufBCD with bound [2Fe-2S] cluster -> [2Fe-2S] iron-sulfur cluster + SufBCD scaffold complex | cytosol | - | WP_058482142.1 and WP_058482143.1 and WP_058482144.1 and WP_058482439.1 | -
SUF Cysteine desulfuration | L-Cysteine + SufSE sulfur acceptor complex -> L-Alanine + SufSE with bound sulfur | cytosol | - | - | -
ISC [4Fe-4S] Reduction | Flavin adenine dinucleotide reduced + 2 H+ + IscU with two bound [2Fe-2S] clusters -> Flavin adenine dinucleotide oxidized + IscU with bound [4Fe-4S] cluster | cytosol | - | - | -
ISC [4Fe-4S] Transfer | 4 H+ + IscU with bound [4Fe-4S] cluster -> [4Fe-4S] iron-sulfur cluster + IscU scaffold protein | cytosol | - | - | -
Lipoate synthase | [4Fe-4S] iron-sulfur cluster + 2 S-Adenosyl-L-methionine + H+ + Nicotinamide adenine dinucleotide + Octanoate (protein bound) -> [2Fe-2S] iron-sulfur cluster + 2 5'-Deoxyadenosine + 2 Fe2+ + Lipoate (protein bound) + 2 L-Methionine + Nicotinamide adenine dinucleotide - reduced | cytosol | - | WP_058483801.1 | -
GDP diphosphokinase | ATP + GDP -> AMP + H+ + Guanosine 3',5'-bis(diphosphate) | cytosol | 2.7.6.5 | WP_058483441.1 or WP_058484061.1 | -
Guanosine-3',5'-bis(diphosphate) 3'-diphosphatase | H2O + Guanosine 3',5'-bis(diphosphate) -> GDP + Diphosphate | cytosol | 3.1.7.2 | WP_058484061.1 | -
Gamma-glutamylcysteine synthetase | ATP + L-Cysteine + L-Glutamate -> ADP + Gamma-L-Glutamyl-L-cysteine + H+ + Phosphate | cytosol | 6.3.2.2 | - | -
Glutathione synthetase | ATP + Gamma-L-Glutamyl-L-cysteine + Glycine -> ADP + Reduced glutathione + H+ + Phosphate | cytosol | 6.3.2.3 | WP_058484795.1 | -
Glutathione oxidoreductase | Oxidized glutathione + H+ + Nicotinamide adenine dinucleotide phosphate - reduced <-> 2 Reduced glutathione + Nicotinamide adenine dinucleotide phosphate | cytosol | 1.8.1.7 | WP_058484449.1 | -
Glutathione hydralase (periplasmic) | Reduced glutathione + H2O -> Cys-Gly + L-Glutamate | periplasm | 3.4.19, 3.4.19.13 | WP_082642730.1 | -
GTP cyclohydrolase I | GTP + H2O -> 2-Amino-4-hydroxy-6-(erythro-1,2,3-trihydroxypropyl)dihydropteridine triphosphate + Formate + H+ | cytosol | 3.5.4.16 | WP_058482818.1 | -
Dihydroneopterin triphosphate pyrophosphatase | 2-Amino-4-hydroxy-6-(erythro-1,2,3-trihydroxypropyl)dihydropteridine triphosphate + H2O -> Dihydroneopterin monophosphate + H+ + Diphosphate | cytosol | 3.6.1.67 | WP_058482532.1 or WP_058483448.1 or WP_058484024.1 | -
Dihydroneopterin monophosphate dephosphorylase | Dihydroneopterin monophosphate + H2O -> Dihydroneopterin + Phosphate | cytosol | 3.6.1.- | WP_058482532.1 or WP_058484024.1 | -
Dihydroneopterin aldolase reversible | Dihydroneopterin <-> 6-hydroxymethyl dihydropterin + Glycolaldehyde | cytosol | 4.1.2.25 | WP_058484092.1 | -
6-hydroxymethyl-dihydropterin pyrophosphokinase | 6-hydroxymethyl dihydropterin + ATP -> 6-hydroxymethyl-dihydropterin pyrophosphate + AMP + H+ | cytosol | 2.7.6.3 | WP_065238424.1 | -
GTP cyclohydrolase II (25drapp) | GTP + 3 H2O -> 2,5-Diamino-6-(ribosylamino)-4-(3H)-pyrimidinone 5'-phosphate + Formate + 2 H+ + Diphosphate | cytosol | 3.5.4.25 | WP_058482934.1 or WP_058483271.1 | -
Diaminohydroxyphosphoribosylaminopryrimidine deaminase (25drapp) | 2,5-Diamino-6-(ribosylamino)-4-(3H)-pyrimidinone 5'-phosphate + H+ + H2O -> 5-Amino-6-(5'-phosphoribosylamino)uracil + Ammonium | cytosol | 3.5.4.26 | WP_058482936.1 | -
5-amino-6-(5-phosphoribosylamino)uracil reductase | 5-Amino-6-(5'-phosphoribosylamino)uracil + H+ + Nicotinamide adenine dinucleotide phosphate - reduced -> 5-Amino-6-(5'-phosphoribitylamino)uracil + Nicotinamide adenine dinucleotide phosphate | cytosol | 1.1.1.193 | WP_058482936.1 | -
Pyrimidine phosphatase | 5-Amino-6-(5'-phosphoribitylamino)uracil + H2O -> 4-(1-D-Ribitylamino)-5-aminouracil + Phosphate | cytosol | 3.1.3.- | - | -
GTP diphosphokinase | ATP + GTP -> AMP + Guanosine 3'-diphosphate 5'-triphosphate + H+ | cytosol | 2.7.6.5 | WP_058483441.1 | -
Guanosine 3'-diphosphate 5'-triphosphate 3'-diphosphatase | Guanosine 3'-diphosphate 5'-triphosphate + H2O -> GTP + Diphosphate | cytosol | 3.1.7.2 | WP_058484061.1 | -
Isopentenyl-diphosphate D-isomerase | Isopentenyl diphosphate <-> Dimethylallyl diphosphate | cytosol | 5.3.3.2 | WP_058483304.1 | -
Dimethylallyltranstransferase | Dimethylallyl diphosphate + Isopentenyl diphosphate -> Geranyl diphosphate + Diphosphate | cytosol | 2.5.1.1 | WP_058484104.1 | -
Geranyltranstransferase | Geranyl diphosphate + Isopentenyl diphosphate -> Farnesyl diphosphate + Diphosphate | cytosol | 2.5.1.10 | WP_058484104.1 | -
Octaprenyl pyrophosphate synthase | Farnesyl diphosphate + 5 Isopentenyl diphosphate -> All-trans-Octaprenyl diphosphate + 5 Diphosphate | cytosol | 2.5.1.90 | WP_058484133.1 | -
Hydroxybenzoate octaprenyltransferase | 4-Hydroxybenzoate + All-trans-Octaprenyl diphosphate -> 3-Octaprenyl-4-hydroxybenzoate + Diphosphate | cytosol | 2.5.1.39 | WP_082642765.1 | -
Octaprenyl-hydroxybenzoate decarboxylase | 3-Octaprenyl-4-hydroxybenzoate + H+ -> 2-Octaprenylphenol + CO2 | cytosol | 4.1.1.98 | WP_058482036.1 or WP_058482995.1 or (WP_058482036.1 and WP_058482995.1) | -
2-Octaprenylphenol hydroxylase | 2-Octaprenylphenol + 0.5 O2 -> 2-Octaprenyl-6-hydroxyphenol | cytosol | - | WP_058484758.1 | -
Undecaprenyl diphosphate synthase | Farnesyl diphosphate + 8 Isopentenyl diphosphate -> 8 Diphosphate + Undecaprenyl diphosphate | cytosol | 2.5.1, 2.5.1.31, 2.5.1. | WP_058482249.1 | -
Lipoyl(octanoyl) transferase | H+ + Octanoyl-ACP (n-C8:0ACP) -> Acyl carrier protein + Octanoate (protein bound) | cytosol | - | WP_058483587.1 | -
3-methyl-2-oxobutanoate hydroxymethyltransferase | 3-Methyl-2-oxobutanoate + H2O + 5,10-Methylenetetrahydrofolate -> 2-Dehydropantoate + 5,6,7,8-Tetrahydrofolate | cytosol | 2.1.2.11 | WP_058482805.1 | -
2-dehydropantoate 2-reductase | 2-Dehydropantoate + H+ + Nicotinamide adenine dinucleotide phosphate - reduced -> Nicotinamide adenine dinucleotide phosphate + (R)-Pantoate | cytosol | 1.1.1.169 | - | -
NAD diphosphatase | H2O + Nicotinamide adenine dinucleotide -> AMP + 2 H+ + NMN | cytosol | 3.6.1.9 | WP_058482506.1 or WP_058484035.1 | -
Nicotinamide-nucleotide adenylyltransferase | ATP + H+ + NMN -> Nicotinamide adenine dinucleotide + Diphosphate | cytosol | 2.7.7.18 | WP_058483547.1 | -
NAD kinase | ATP + Nicotinamide adenine dinucleotide -> ADP + H+ + Nicotinamide adenine dinucleotide phosphate | cytosol | 2.7.1.23 | WP_058481949.1 | -
NAD nucleosidase | H2O + Nicotinamide adenine dinucleotide -> ADPribose + H+ + Nicotinamide | cytosol | 3.5.1.- | - | -
Nicotinamidase | H2O + Nicotinamide -> Nicotinate + Ammonium | cytosol | 3.5.1.19 | WP_058482914.1 or WP_058484460.1 | -
Nicotinic acid mononucleotide pyrophosphorylase | ATP + H2O + Nicotinate + 5-Phospho-alpha-D-ribose 1-diphosphate -> ADP + Nicotinate D-ribonucleotide + Phosphate + Diphosphate | cytosol | 6.3.4.21 | WP_058484459.1 | -
NAD synthase (nh3) | ATP + Deamino-NAD+ + Ammonium -> AMP + H+ + Nicotinamide adenine dinucleotide + Diphosphate | cytosol | 6.3.1.5 | WP_058483814.1 | -
Pyridoxal kinase | ATP + Pyridoxal -> ADP + H+ + Pyridoxal 5'-phosphate | cytosol | 2.7.1.35 | - | -
Ribosylnicotinamide kinase | ATP + N Ribosylnicotinamide C11H15N2O5 -> ADP + H+ + NMN | cytosol | 2.7.1.22 | WP_058484607.1 | -
Coproporphyrinogen oxidase (O2 required) | Coproporphyrinogen III + 2 H+ + O2 -> 2 CO2 + 2 H2O + Protoporphyrinogen IX | cytosol | 1.3.3.3 | WP_058483315.1 | -
Protoporphyrinogen oxidase (aerobic) | 1.5 O2 + Protoporphyrinogen IX -> 3 H2O + Protoporphyrin | cytosol | 1.3.3.4 | WP_058482112.1 or WP_058484311.1 | -
Oxygen Independent coproporphyrinogen-III oxidase | 2 S-Adenosyl-L-methionine + Coproporphyrinogen III -> 2 CO2 + 2 5'-Deoxyadenosine + 2 L-Methionine + Protoporphyrinogen IX | cytosol | 1.3.99.22 | WP_058482285.1 | -
Glutamate-1-semialdehyde aminotransferase | L-Glutamate 1-semialdehyde <-> 5-Amino-4-oxopentanoate | cytosol | 5.4.3.8 | WP_058484313.1 | -
Porphobilinogen synthase | 2 5-Amino-4-oxopentanoate -> H+ + 2 H2O + Porphobilinogen | cytosol | 4.2.1.24 | WP_058482397.1 | -
Hydroxymethylbilane synthase | H2O + 4 Porphobilinogen -> Hydroxymethylbilane + 4 Ammonium | cytosol | 4.3.1.8 | WP_058483095.1 | -
Uroporphyrinogen-III synthase | Hydroxymethylbilane -> H2O + Uroporphyrinogen III | cytosol | 4.2.1.75 | WP_058483094.1 | -
Uroporphyrinogen decarboxylase (uroporphyrinogen III) | 4 H+ + Uroporphyrinogen III -> 4 CO2 + Coproporphyrinogen III | cytosol | 4.1.1.37 | WP_058484087.1 | -
Glutamyl-tRNA reductase | L-Glutamyl-tRNA(Glu) + H+ + Nicotinamide adenine dinucleotide phosphate - reduced -> L-Glutamate 1-semialdehyde + Nicotinamide adenine dinucleotide phosphate + TRNA (Glu) | cytosol | 1.2.1.70 | WP_058482114.1 | -
Glutamyl-tRNA synthetase | ATP + L-Glutamate + TRNA (Glu) -> AMP + L-Glutamyl-tRNA(Glu) + Diphosphate | cytosol | 6.1.1.24 | WP_058482457.1 | -

Subsystem: Cofactor and Prosthetic Group Biosynthesis